Organism: Sphingomonas spermidinifaciens. Proteins placed by automatic annotation (unreviewed entries).

Sub-pathway: 2-dehydro-3-deoxy-D-gluconate from pectin
Step 4 of 5: 5-dehydro-4-deoxy-D-glucuronate isomerase (EC 5.3.1.17). Genes: COC42_07965 (A0A2A4B9B1)
  5-dehydro-4-deoxy-D-glucuronate = 3-deoxy-D-glycero-2,5-hexodiulosonate [RHEA:23896]

Pathway: pectin degradation (glycan metabolism) in Sphingomonas spermidinifaciens.
